Organism: Musa acuminata
Source: MapMan bin assignment (PLAZA 5.0)

Genes assigned to this bin (2):
- Ma02_g03730
- Ma03_g25670

MapMan bin: Cytoskeleton organisation > actin and tubulin folding > CCT chaperonin folding complex > subunit beta (CCT2)
Identifier: 20.3.1.2
Parent bin: Cytoskeleton organisation > actin and tubulin folding > CCT chaperonin folding complex
